One subsystem of EMBL GEMs Methylophaga frappieri JAM7, a genome-scale metabolic model of Methylophaga frappieri JAM7: 28 reactions and 25 genes.
The model file names no subsystems; reactions are grouped by the subsystem or pathway that their identifiers have in BiGG, VMH, KEGG or MetaCyc, so a group may be only a fragment of its pathway.

1. Arsenate reductase, EC 1.20.4.1
   Arsenate + 2 Reduced glutathione -> Arsenite + Oxidized glutathione + H2O  (cytosol)
   Genes: WP_014703208.1

2. Calcium / sodium antiporter (1:1)
   Calcium [cytosol] + Sodium [periplasm] <-> Sodium [cytosol] + Calcium [periplasm]
   Genes: WP_041366801.1

3. Cadmium (+2) transport in via permease (no H+)
   Cadmium [periplasm] -> Cadmium [cytosol]
   Genes: WP_014704811.1

4. Chloride transport out via proton antiport (2:1) (periplasm)
   H+ [cytosol] + 2 Chloride [periplasm] -> 2 Chloride [cytosol] + H+ [periplasm]

5. Cobalt transport in via permease (no H+)
   Co2+ [periplasm] -> Co2+ [cytosol]
   Genes: WP_014704811.1

6. Cuprous Oxidase (Cu+1), EC 1.16.3
   4 Cu+ + 4 H+ + O2 -> 4 Cu2+ + 2 H2O  (periplasm)
   Genes: WP_014704643.1

7. Copper transport in via permease (no H+)
   Cu2+ [periplasm] -> Cu2+ [cytosol]
   Genes: WP_014704811.1

8. Copper (Cu+2) ABC transporter (periplasm), EC 3.6.3.4
   ATP [cytosol] + Cu2+ [cytosol] + H2O [cytosol] -> ADP [cytosol] + H+ [cytosol] + Phosphate [cytosol] + Cu2+ [periplasm]
   Genes: WP_014703076.1

9. Glycosyl transferase
   Enterochelin + UDPglucose -> H+ + UDP + Enterobactin monoglycosylated  (cytosol)

10. Glycosyl transferase
   UDPglucose + Enterobactin monoglycosylated -> H+ + UDP + Salmochelin-S4  (cytosol)

11. FMNH2-dependent monooxygenase (methanesulfonate), EC 1.14.14.5
   Reduced FMN + Methanesulfonate + O2 -> Formaldehyde + FMN + H+ + H2O + Sulfite  (cytosol)

12. Iron (II) transport via ABC system (periplasm)
   ATP [cytosol] + H2O [cytosol] + Fe2+ [periplasm] -> ADP [cytosol] + Fe2+ [cytosol] + H+ [cytosol] + Phosphate [cytosol]
   Genes: WP_014703042.1

13. Iron (+2) transport in via permease (no H+)
   Fe2+ [periplasm] -> Fe2+ [cytosol]
   Genes: WP_014704811.1

14. Enterochelin transport (secretion periplasm)
   Enterochelin [periplasm] + H+ [periplasm] -> H+ [cytosol] + Enterochelin [extracellular space]
   Genes: WP_014703967.1 or WP_083839466.1

15. Ferroxidase, EC 1.16.3.1
   4 Fe2+ + 4 H+ + O2 -> 4 Fe3+ + 2 H2O  (periplasm)
   Genes: WP_014704643.1

16. Iron (III) transport via ABC system (periplasm to cytoplasm), EC 3.6.3.30
   ATP [cytosol] + H2O [cytosol] + Fe3+ [periplasm] -> ADP [cytosol] + Fe3+ [cytosol] + H+ [cytosol] + Phosphate [cytosol]
   Genes: WP_014703899.1 and WP_014703900.1 and WP_050954432.1

17. Magnesium (Mg+2) ABC transporter (ubtake, periplasm), EC 3.6.3.2
   ATP [cytosol] + H2O [cytosol] + Magnesium [periplasm] -> ADP [cytosol] + H+ [cytosol] + Magnesium [cytosol] + Phosphate [cytosol]
   Genes: WP_014704269.1

18. Manganese transport in via permease (no H+)
   Mn2+ [periplasm] -> Mn2+ [cytosol]
   Genes: WP_014704811.1

19. Molybdate transport via ABC system (periplasm), EC 3.6.3.29
   ATP [cytosol] + H2O [cytosol] + Molybdate [periplasm] -> ADP [cytosol] + H+ [cytosol] + Molybdate [cytosol] + Phosphate [cytosol]

20. Sodium transport out via proton antiport (cytoplasm to periplasm)
   Sodium [cytosol] + H+ [periplasm] -> H+ [cytosol] + Sodium [periplasm]
   Genes: WP_014703162.1 or WP_014703877.1

21. Ammonia reversible transport (periplasm)
   Ammonium [periplasm] <-> Ammonium [cytosol]
   Genes: none (spontaneous)

22. O2 transport via diffusion (periplasm)
   O2 [periplasm] <-> O2 [cytosol]
   Genes: none (spontaneous)

23. Phosphate transport via ABC system (uptake, periplasm), EC 3.6.3.27
   ATP [cytosol] + H2O [cytosol] + Phosphate [periplasm] -> ADP [cytosol] + H+ [cytosol] + 2 Phosphate [cytosol]
   Genes: (WP_014704373.1 and WP_014704374.1 and WP_014704375.1 and WP_014704376.1) or (WP_014704796.1 and WP_014704797.1 and WP_014704798.1 and WP_014704799.1)

24. Salmochelin S4 transport secretion periplasm
   H+ [periplasm] + Salmochelin-S4 [periplasm] -> H+ [cytosol] + Salmochelin-S4 [extracellular space]

25. Sulfate transport in via proton symport (periplasm to cytoplasm)
   H+ [periplasm] + Sulfate [periplasm] -> H+ [cytosol] + Sulfate [cytosol]

26. Zinc transport in via permease (no H+)
   Zinc [periplasm] -> Zinc [cytosol]
   Genes: WP_014704811.1

27. Potassium transport in via proton symport (periplasm)
   H+ [periplasm] + Potassium [periplasm] -> H+ [cytosol] + Potassium [cytosol]
   Genes: WP_014704505.1 or (WP_014704355.1 and WP_014704505.1)

28. Potassium transport out via proton antiport (periplasm)
   Potassium [cytosol] + H+ [periplasm] -> H+ [cytosol] + Potassium [periplasm]
   Genes: WP_014703162.1 or WP_014704417.1

Subsystem: Inorganic Ion Transport and Metabolism